Organism: Rhagologus leucostigma. Proteins placed by automatic annotation (unreviewed entries).

Member: N-acylneuraminate cytidylyltransferase (EC 2.7.7.43). Genes: Cmas (RHALEU_R00749, A0A7K8C5D9)
  an N-acylneuraminate + CTP = a CMP-N-acyl-beta-neuraminate + diphosphate [RHEA:11344]

Pathway: N-acetylneuraminate metabolism (amino-sugar metabolism) in Rhagologus leucostigma.
